Protein biosynthesis > translation elongation > eEF2 mRNA-translocation factor activity
Solanum lycopersicum, MapMan bin assignment (PLAZA 5.0)

Identifier: 17.5.2
Parent bin: Protein biosynthesis > translation elongation
Child terms with annotated genes: Protein biosynthesis > translation elongation > eEF2 mRNA-translocation factor activity > mRNA-translocation factor (eEF2) (2); Protein biosynthesis > translation elongation > eEF2 mRNA-translocation factor activity > regulatory eEF2 diphthamide-modification (9)

Protein biosynthesis > translation elongation > eEF2 mRNA-translocation factor activity > mRNA-translocation factor (eEF2) (2):
- LOC101254320 (elongation factor 2)
- Solyc08g062910.4

Protein biosynthesis > translation elongation > eEF2 mRNA-translocation factor activity > regulatory eEF2 diphthamide-modification (9):
LOC101264686, LOC101259434, LOC101250348, Solyc10g081820.3, LOC101245449, Solyc12g088890.3, Solyc05g012320.1, Solyc05g012300.1, LOC101256980
